Target: NLK
Organism: Homo sapiens
Evidence: text mining, prediction, high-throughput screens or automatic expansion of pathway diagrams; not curated as such by hand
Identifier: Q9UBE8
Protein name: Serine/threonine-protein kinase NLK

Text-mined or predicted regulation:
- FOS (Protein c-Fos) regulates transcription of NLK [PAZAR, DoRothEA confidence D; PMID 20139302]
- GATA6 (Transcription factor GATA-6) induces transcription of NLK [ExTRI; PMID 19585654]
- MYBL1 (Myb-related protein A) induces transcription of NLK [ExTRI; PMID 16055500]
- NFKB1 complex induces transcription of NLK [ExTRI; PMID 14720327]
- NFKB1+NFKB2 complex induces transcription of NLK [ExTRI; PMID 14720327]
- NFKB1+REL complex induces transcription of NLK [ExTRI; PMID 14720327]
- NFKB1+RELA complex induces transcription of NLK [ExTRI; PMID 14720327]
- NFKB1+RELB complex induces transcription of NLK [ExTRI; PMID 14720327]
- NFKB2 complex induces transcription of NLK [ExTRI; PMID 14720327]
- NFKB2+REL complex induces transcription of NLK [ExTRI; PMID 14720327]
- NFKB2+RELA complex induces transcription of NLK [ExTRI; PMID 14720327]
- NFKB2+RELB complex induces transcription of NLK [ExTRI; PMID 14720327]
- REL complex induces transcription of NLK [ExTRI; PMID 14720327]
- RELA complex induces transcription of NLK [ExTRI; PMID 14720327]
- RELA+RELB complex induces transcription of NLK [ExTRI; PMID 14720327]
- RELB complex induces transcription of NLK [ExTRI; PMID 14720327]
- REL+RELA complex induces transcription of NLK [ExTRI; PMID 14720327]
- REL+RELB complex induces transcription of NLK [ExTRI; PMID 14720327]
- Transcription factors without a cited paper, each regulates transcription of NLK: CEBPA, CTCF, ETS1, FOXA1, GATA2, GATA3, HNF4A, SOX2, SPI1, TFAP2C [PAZAR, DoRothEA confidence D]; CEBPZ, E2F5, IRF3, NFYA, STAT2, ZNF197, ZNF766 [ReMap, DoRothEA confidence D]; PRDM14 [HOCOMOCO, PAZAR, DoRothEA confidence C]; STAT1 [JASPAR, PAZAR, DoRothEA confidence C]; TAL1 [PAZAR, ReMap, DoRothEA confidence B]
- Phosphorylation at Thr298 by NLK [Reactome]; MAP3K7 [Reactome]